Reactions with no subsystem in Aspergillus oryzae (part 2 of 3)
Subsystem of pAo (panAsp-GEM), a genome-scale metabolic model of Aspergillus oryzae. It holds 600 reactions and 188 genes.

reaction | equation | compartment | EC | gene rule | PMID
OtherAsp_R10307: S-adenosyl-L-methionine:dihydrosterigmatocystin 8-O-methyltransferase | dihydrosterigmatocystin + S-adenosyl-L-methionine <=> dihydro-O-methylsterigmatocystin + S-adenosyl-L-homocysteine | cytoplasm | 2.1.1.110 | cluster_10239 | -
Afu_R2110: Methyltransferases | 6 H2O + 5 S-adenosyl-L-methionine + 2 demethylmenaquinone-8 <=> 5 S-adenosyl-L-homocysteine + 5 Menaquinone | cytoplasm | 2.1.1.- | cluster_8689 | -
OtherAsp_R03111: S-adenosyl-L-methionine:sterigmatocystin 8-O-methyltransferase | S-adenosyl-L-methionine + sterigmatocystin <=> 7-O-methylsterigmatocystin + S-adenosyl-L-homocysteine | cytoplasm | 2.1.1.110 | cluster_10239 | -
OtherAsp_R04867: S-adenosyl-L-methionine:cytochrome-c-L-lysine N6-methyltransferase | S-adenosyl-L-methionine + Protein N6,N6-dimethyl-L-lysine <=> S-adenosyl-L-homocysteine + Protein N6,N6,N6-trimethyl-L-lysine | cytoplasm | 2.1.1.354, 2.1.1.355, 2.1.1.59, 2.1.1.60 | cluster_5814 or cluster_6869 | -
OtherAsp_R03875 | S-adenosyl-L-methionine + Protein lysine <=> S-adenosyl-L-homocysteine + Protein N6-methyl-L-lysine | cytoplasm | 2.1.1.354, 2.1.1.355, 2.1.1.59, 2.1.1.60 | cluster_5814 or cluster_6869 | -
OtherAsp_R04866: S-adenosyl-L-methionine:cytochrome-c-L-lysine N6-methyltransferase | S-adenosyl-L-methionine + Protein N6-methyl-L-lysine <=> S-adenosyl-L-homocysteine + Protein N6,N6-dimethyl-L-lysine | cytoplasm | 2.1.1.354, 2.1.1.355, 2.1.1.59, 2.1.1.60 | cluster_5814 or cluster_6869 | -
OtherAsp_R07481 | S-adenosyl-L-methionine + Cycloartenol <=> S-adenosyl-L-homocysteine + 24-Methylidenecycloartanol | cytoplasm | 2.1.1.41 | cluster_13556 | -
OtherAsp_R04427: S-Adenosyl-L-methionine:zymosterol C-methyltransferase | S-adenosyl-L-methionine + zymosterol <=> fecosterol + S-adenosyl-L-homocysteine | cytoplasm | 2.1.1.41 | cluster_13556 | -
OtherAsp_R02920: S-Adenosyl-L-methionine:catechol O-methyltransferase | S-adenosyl-L-methionine + L-Adrenaline <=> S-adenosyl-L-homocysteine + L-Metanephrine | cytoplasm | 2.1.1.6 | cluster_15467 | -
OtherAsp_R04887: S-Adenosyl-L-methionine:catechol O-methyltransferase | S-adenosyl-L-methionine + 3,4-Dihydroxymandelate <=> S-adenosyl-L-homocysteine + 3-Methoxy-4-hydroxymandelate | cytoplasm | 2.1.1.6 | cluster_15467 | -
OtherAsp_R03304: S-Adenosyl-L-methionine:catechol O-methyltransferase | S-adenosyl-L-methionine + 3,4-Dihydroxyphenylacetate <=> S-adenosyl-L-homocysteine + Homovanillate | cytoplasm | 2.1.1.6 | cluster_15467 | -
OtherAsp_R04881: S-Adenosyl-L-methionine:catechol O-methyltransferase | S-adenosyl-L-methionine + 3,4-Dihydroxyphenylethyleneglycol <=> S-adenosyl-L-homocysteine + 3-Methoxy-4-hydroxyphenylethyleneglycol | cytoplasm | 2.1.1.6 | cluster_15467 | -
OtherAsp_R02534: S-Adenosyl-L-methionine:catechol O-methyltransferase | S-adenosyl-L-methionine + L-Noradrenaline <=> S-adenosyl-L-homocysteine + L-Normetanephrine | cytoplasm | 2.1.1.6 | cluster_15467 | -
OtherAsp_R04301: S-Adenosyl-L-methionine:catechol O-methyltransferase | S-adenosyl-L-methionine + Dopamine <=> S-adenosyl-L-homocysteine + 3-Methoxytyramine | cytoplasm | 2.1.1.6 | cluster_15467 | -
OtherAsp_R12419 | L-alanine + ATP + Fumiquinazoline F-indoline-2',3'-diol <=> AMP + H2O + diphosphate + Fumiquinazoline A | cytoplasm | 6.3.2.- | cluster_1 | -
OtherAsp_R07387: plasmanylcholine 2-acylhydrolase | H2O + 1-Radyl-2-acyl-sn-glycero-3-phosphocholine <=> monocarboxylic acid anion + 1-Organyl-2-lyso-sn-glycero-3-phosphocholine | cytoplasm | 3.1.1.4 | cluster_5814 or cluster_6869 or cluster_7101 | -
OtherAsp_R07379: plasmenylethanolamine 2-acylhydrolase | H2O + O-1-Alk-1-enyl-2-acyl-sn-glycero-3-phosphoethanolamine <=> monocarboxylic acid anion + 1-(1-Alkenyl)-sn-glycero-3-phosphoethanolamine | cytoplasm | 3.1.1.4 | cluster_5814 or cluster_6869 or cluster_7101 | -
OtherAsp_R03909: Monocarboxylic acid amide amidohydrolase | H2O + Monocarboxylic acid amide <=> monocarboxylic acid anion + NH3 | cytoplasm | 3.5.1.4 | cluster_16268 | -
OtherAsp_R12415_EXP_2 | 2 N-Methyl-cyclo(L-Trp-L-Phe) <=> (-)-Ditryptophenaline + 2 hydrogen | cytoplasm | 1.-.-.- | cluster_10779 | -
Ani_r564: 3-oxoacyl-[acyl-carrier-protein] reductase | NADPH + Acetoacetyl-[acp] => 3-hydroxybutyryl-[acp] + NADP(+) | cytoplasm | 1.1.1.100 | cluster_13569 or cluster_7668 | -
Ani_r569: 3-oxoacyl-[acyl-carrier-protein] reductase | 3-oxohexanoyl-[acp] + NADPH => 3-hydroxyhexanoyl-[acp] + NADP(+) | cytoplasm | 1.1.1.100 | cluster_13569 or cluster_7668 | -
Ani_r599: 3-oxoacyl-[acyl-carrier-protein] reductase | 3-oxopalmitoyl-[acp] + NADPH => 3-hydroxypalmitoyl-[acp] + NADP(+) | cytoplasm | 1.1.1.100 | cluster_13569 or cluster_13899 or cluster_7668 | -
Ani_r574: 3-oxoacyl-[acyl-carrier-protein] reductase | 3-oxooctanoyl-[acp] + NADPH => 3-hydroxyoctanoyl-[acp] + NADP(+) | cytoplasm | 1.1.1.100 | cluster_13569 or cluster_7668 | -
Ani_r584: 3-oxoacyl-[acyl-carrier-protein] reductase | 3-oxolauroyl-[acp] + NADPH => 3-hydroxylauroyl-[acp] + NADP(+) | cytoplasm | 1.1.1.100 | cluster_13569 or cluster_7668 | -
Ani_r589: 3-oxoacyl-[acyl-carrier-protein] reductase | 3-oxomyristoyl-[acp] + NADPH => 3-hydroxymyristoyl-[acp] + hydrogen + NADP(+) | cytoplasm | 1.1.1.100 | cluster_13569 or cluster_13899 or cluster_7668 | -
OtherAsp_R01025_EXP_1: choline:acceptor 1-oxidoreductase | choline + Acceptor <=> betaine aldehyde + Reduced acceptor | cytoplasm | 1.1.99.1 | cluster_6284 | -
OtherAsp_R03599: L-selenocysteine selenide-lyase (L-alanine-forming) | Reduced acceptor + L-Selenocysteine <=> L-alanine + Acceptor + Hydrogen selenide | cytoplasm | 4.4.1.16 | cluster_10921 | -
OtherAsp_R12417 | L-alanine + anthranilate + 3 ATP + L-tryptophan <=> 3 AMP + H2O + 3 diphosphate + Fumiquinazoline F | cytoplasm | 6.3.2.- | cluster_1 | -
OtherAsp_R11528: L-cysteine:sulfur-acceptor sulfurtransferase | L-cysteine + [Protein]-L-cysteine <=> L-alanine + [Protein]-S-sulfanyl-L-cysteine | cytoplasm | 2.8.1.7 | cluster_10921 | -
OtherAsp_R04863: L-2-aminoadipate-6-semialdehyde:NADP+ 6-oxidoreductase | L-2-Aminoadipate adenylate + Holo-Lys2 <=> AMP + alpha-Aminoadipoyl-S-acyl enzyme | cytoplasm | 1.2.1.95 | cluster_1 | -
OtherAsp_R10661 | 2 ATP + L-proline + L-tryptophan <=> 2 AMP + 2 diphosphate + Brevianamide F | cytoplasm | - | cluster_1 | -
OtherAsp_R03661: L-proline:tRNA(Pro) ligase (AMP-forming) | ATP + L-proline + tRNA(Pro) => AMP + L-prolyl-tRNA(Pro) + diphosphate | cytoplasm | 6.1.1.15 | cluster_10792 | -
OtherAsp_R01255: proline racemase | L-proline <=> D-proline | cytoplasm | 5.1.1.4 | cluster_12498 | -
OtherAsp_R02542_Extracellular: Sphingomyelin ceramide-phosphohydrolase | H2O + Sphingomyelin <=> choline + Ceramide 1-phosphate | extracellular | 3.1.4.41 | cluster_1102 | -
OtherAsp_R01025_EXP_2_Extracellular: choline:acceptor 1-oxidoreductase | choline + Acceptor <=> Reduced acceptor + betaine aldehyde | extracellular | 1.1.99.1 | cluster_6690 | -
Ani_r1937: Cyclization of pyranonigrin J | 2 NADPH + oxygen + Pyranonigrin J => 4 hydrogen + H2O + 2 NADP(+) + De-methyl pyranonigrin H | cytoplasm | - | cluster_9879 | -
OtherAsp_R08964: ATP:1D-myo-inositol-5-diphosphate-pentakisphosphate phosphotransferase | ATP + 5-PP-InsP5 => ADP + 1D-myo-Inositol 1,5-bis(diphosphate) 2,3,4,6-tetrakisphosphate | cytoplasm | 2.7.4.24 | cluster_10075 | -
OtherAsp_R01123_Peroxisome: isopentenyl-diphosphate Delta3-Delta2-isomerase | isopentenyl diphosphate <=> Dimethylallyl diphosphate | peroxisome | 5.3.3.2 | cluster_15846 | -
OtherAsp_R00896: L-cysteine:2-oxoglutarate aminotransferase | 2-oxoglutarate + L-cysteine <=> Glutamate + Mercaptopyruvate | cytoplasm | 2.6.1.1 | cluster_10972 | -
OtherAsp_R01887: gamma-Amino-gamma-cyanobutanoate aminohydrolase | gamma-amino-gamma-cyanobutanoate + 2 H2O <=> NH3 + Glutamate | cytoplasm | 3.5.5.1 | cluster_13647 | -
OtherAsp_R04944_EXP_2_Peroxisome: O-phosphorylhomoserine:selenocysteine Se-(3-amino-3-carboxypropyl)transferase; | L-Selenocysteine + O-Phosphorylhomoserine <=> phosphate + L-Selenocystathionine | peroxisome | 2.5.1.48 | cluster_8975 | -
OtherAsp_R04945_EXP_2_Peroxisome: O-Acetylhomoserine succinate-lyase (adding cysteine) | O-acetyl-L-homoserine + L-Selenocysteine <=> acetate + L-Selenocystathionine | peroxisome | 2.5.1.48 | cluster_8975 | -
OtherAsp_R02026_EXP_2_Peroxisome: O-acetyl-L-homoserine acetate-lyase (L-homocysteine forming) | hydrogen + Thiosulfate + thioredoxin dithiol + O-acetyl-L-homoserine <=> acetate + sulfite + L-homocysteine + thioredoxin disulfide | peroxisome | - | cluster_8975 | -
OtherAsp_R04946_EXP_2_Peroxisome: O4-succinyl-L-homoserine:L-selenocysteine Se-(3-amino-3-carboxypropyl)transferase; | O-succinyl-L-homoserine + L-Selenocysteine <=> succinate + L-Selenocystathionine | peroxisome | 2.5.1.48 | cluster_8975 | -
Afu_R99: [1,4-(N-Acetyl-beta-D-glucosaminyl)]n glycanohydrolase | chitin => N-acetyl-D-glucosamine | extracellular | 3.2.1.14 | cluster_9799 | -
OtherAsp_R03353: 5alpha-Cholest-7-en-3beta-ol delta7-delta8-isomerase | 5alpha-cholest-7-en-3beta-ol <=> 5alpha-Cholest-8-en-3beta-ol | cytoplasm | 5.3.3.5 | cluster_15724 | -
OtherAsp_R00179: S-adenosyl-L-methionine methylthioadenosine-lyase (1-aminocyclopropane-1-carboxylate-forming) | S-adenosyl-L-methionine <=> 5'-S-methyl-5'-thioadenosine + 1-aminocyclopropanecarboxylate | cytoplasm | 4.4.1.14 | cluster_3127 | -
OtherAsp_R00997: 1-aminocyclopropane-1-carboxylate aminohydrolase (isomerizing); | 1-aminocyclopropanecarboxylate + H2O <=> NH3 + 2-oxobutanoate | cytoplasm | 3.5.99.7 | cluster_11123 | -
OtherAsp_R00996: L-threonine ammonia-lyase (2-oxobutanoate-forming) | L-threonine <=> NH3 + 2-oxobutanoate | cytoplasm | 4.3.1.19 | cluster_6521 | -
OtherAsp_R07887 | ATP + CoA + 8-[(1S,2S)-3-Oxo-2-{(Z)-pent-2-enyl}cyclopentyl]octanoate <=> AMP + diphosphate + OPC8-CoA | cytoplasm | 6.2.1.- | cluster_1 | -
OtherAsp_R12300: malonate:CoA ligase (AMP-forming) | ATP + CoA + Malonate <=> AMP + malonyl-CoA + diphosphate | cytoplasm | 6.2.1.76 | cluster_1 | -
Ani_r1997: Formation of FK17-P2a | acetyl-CoA + 5 malonyl-CoA + 2 NADPH + S-adenosyl-L-methionine => 5 CO2 + 6 CoA + H2O + S-adenosyl-L-homocysteine + 2 NADP(+) + FK17-P2a | cytoplasm | - | cluster_3896 | -
OtherAsp_R07253: acyl-CoA:malonyl-CoA C-acyltransferase (decarboxylating, oxoacyl-reducing, thioester-hydrolysing and cyclizing) | acetyl-CoA + 3 malonyl-CoA + NADPH => 3 CO2 + 4 CoA + H2O + NADP(+) + 6-Methylsalicylate | cytoplasm | 2.3.1.165 | cluster_115 | -
OtherAsp_R11671_EXP_1 | acetyl-CoA + malonyl-CoA <=> lauroyl-[acp] | cytoplasm | - | cluster_14939 | -
OtherAsp_R06154: methylamine:oxygen oxidoreductase (deaminating) (copper-containing) | H2O + oxygen + Methylamine => formaldehyde + hydrogen peroxide + NH3 | cytoplasm | 1.4.3.21 | cluster_3637 | -
OtherAsp_R04751_Peroxisome: hexanoyl-CoA:electron-transfer flavoprotein 2,3-oxidoreductase | FADH2 + trans-hex-2-enoyl-CoA => FAD + hexanoyl-CoA | peroxisome | 1.3.3.6, 1.3.8.1, 1.3.8.5, 1.3.8.7 | cluster_9603 | -
OtherAsp_R05632: 1-hydroxy-2-naphthoate,NADH:oxygen oxidoreductase (2-hydroxylating, decarboxylating) | NADH + oxygen + 1-Hydroxy-2-naphthoate => CO2 + H2O + NAD(+) + Naphthalene-1,2-diol | cytoplasm | 1.14.13.1, 1.14.13.135 | cluster_4154 | -
OtherAsp_R02661_Peroxisome: 2-methylpropanoyl-CoA:(acceptor) 2,3-oxidoreductase | Acceptor + isobutyryl-CoA <=> Reduced acceptor + 2-Methylprop-2-enoyl-CoA | peroxisome | 1.3.8.1, 1.3.8.5, 1.3.8.7, 1.3.99.- | cluster_9603 | -
OtherAsp_R03172_Peroxisome: (S)-2-methylbutanoyl-CoA:acceptor 2,3-oxidoreductase | Acceptor + (S)-2-Methylbutanoyl-CoA <=> Reduced acceptor + 2-methylcrotonoyl-CoA | peroxisome | 1.3.8.1, 1.3.8.5, 1.3.8.7 | cluster_9603 | -
OtherAsp_R01959: N-Formyl-L-kynurenine amidohydrolase | L-formylkynurenine + H2O => formate + L-kynurenine | cytoplasm | 3.5.1.9 | cluster_12876 | -
Ani_r1201: S-adenosyl-L-methionine:catechol O-methyltransferase | NADPH + oxygen + Guaiacol => formaldehyde + H2O + NADP(+) + Catechol | cytoplasm | 2.1.1.6 | cluster_9400 | -
OtherAsp_R03777_Peroxisome: octanoyl-CoA:electron-transfer flavoprotein 2-oxidoreductase | FADH2 + trans-oct-2-enoyl-CoA => FAD + octanoyl-CoA | peroxisome | 1.3.3.6, 1.3.8.7, 1.3.8.8, 1.3.99.- | cluster_9603 | -
OtherAsp_R04870: L-2-aminohexanedioate:L-cysteine:L-valine ligase (AMP-forming, valine-inverting) | 3 ATP + L-cysteine + H2O + L-valine + L-2-Aminoadipate => 3 AMP + N-[L-5-amino-5-carboxypentanoyl]-L-cysteinyl-D-valine + 3 diphosphate | cytoplasm | 6.3.2.26 | cluster_1 | -
OtherAsp_R03260_EXP_2_Peroxisome: O-Succinyl-L-homoserine succinate-lyase (adding cysteine) | L-cysteine + O-succinyl-L-homoserine => succinate + L-cystathionine | peroxisome | 2.5.1.48 | cluster_8975 | -
OtherAsp_R01943: Caffeate:CoA ligase (AMP-forming); | ATP + CoA + Caffeate <=> AMP + diphosphate + Caffeoyl-CoA | cytoplasm | 6.2.1.12 | cluster_1 | -
OtherAsp_R03139: primary-amine oxidase | trimethylenediamine + H2O + oxygen => 3-aminopropanal + hydrogen peroxide + NH3 | cytoplasm | 1.4.3.21, 1.4.3.22 | cluster_3637 | -
OtherAsp_R02221: Sinapate:CoA ligase (AMP-forming) | ATP + CoA + Sinapate <=> AMP + diphosphate + Sinapoyl-CoA | cytoplasm | 6.2.1.12 | cluster_1 | -
OtherAsp_R03921: Sucrose 6-phosphate fructohydrolase | H2O + Sucrose 6-phosphate => D-fructose + D-Glucose 6-phosphate | extracellular | 3.2.1.26 | cluster_7725 | -
OtherAsp_R00801_EXP_1_Extracellular: sucrose glucohydrolase | H2O + sucrose <=> D-glucose + D-fructose | extracellular | 3.2.1.10, 3.2.1.20, 3.2.1.26, 3.2.1.48 | cluster_1841 | -
OtherAsp_R00801: sucrose glucohydrolase | H2O + sucrose <=> D-glucose + D-fructose | extracellular | 3.2.1.10, 3.2.1.20, 3.2.1.26, 3.2.1.48 | cluster_7725 | -
OtherAsp_R01718_EXP_1_Extracellular: Isomaltose 6-alpha-D-glucanohydrolase | H2O + Isomaltose <=> D-glucose + alpha-D-glucose | extracellular | 3.2.1.10 | cluster_1841 | -
OtherAsp_R02558: (R)-Prunasin beta-D-glucohydrolase | H2O + Prunasin <=> D-glucose + Mandelonitrile | extracellular | 3.2.1.118, 3.2.1.21 | cluster_1084 or cluster_4708 | -
OtherAsp_R00305_EXP_2_Extracellular: D-glucose:quinone 1-oxidoreductase | D-glucose + Quinone <=> D-glucono-1,5-lactone + Hydroquinone | extracellular | 1.1.5.9 | cluster_6690 | -
Gap_Arbutin_r2: Hydroquinone transport | Hydroquinone [extracellular] => Hydroquinone [cytoplasm] | several | - | - | -
OtherAsp_R02985: amygdalin beta-glucosidase | D-glucose + Prunasin <=> H2O + Amygdalin | extracellular | 3.2.1.117, 3.2.1.21 | cluster_1084 or cluster_4708 | -
OtherAsp_R06088 | H2O + Sucrose (G00370) <=> alpha-D-glucose + beta-D-Fructose | extracellular | 3.2.1.20, 3.2.1.26, 3.2.1.48 | cluster_7725 | -
OtherAsp_R00802: sucrose alpha-glucohydrolase | H2O + sucrose <=> alpha-D-glucose + beta-D-Fructose | extracellular | 3.2.1.20, 3.2.1.26, 3.2.1.48 | cluster_7725 | -
OtherAsp_R06199_EXP_1_Extracellular | H2O + G10545(n+1) <=> alpha-D-glucose + G10545(n) | extracellular | 3.2.1.3, 3.2.1.10 | cluster_1841 | -
OtherAsp_R02410: Raffinose fructohydrolase | H2O + raffinose <=> D-fructose + melibiose | extracellular | 3.2.1.26 | cluster_7725 | -
OtherAsp_R03635: Stachyose fructohydrolase | H2O + Stachyose <=> D-fructose + Manninotriose | extracellular | 3.2.1.26 | cluster_7725 | -
OtherAsp_R01251: L-Proline:NADP+ 5-oxidoreductase | NADPH + (S)-1-pyrroline-5-carboxylate => L-proline + NADP(+) | cytoplasm | 1.5.1.2 | cluster_12577 | -
OtherAsp_R08599 | GDP-D-mannose + (GlcNAc)2(Man)8(Asn)1 <=> (GlcNAc)2(Man)9(Asn)1 + GDP (G10620) | cytoplasm | 2.4.1.232 | cluster_13232 | -
OtherAsp_R07111_Peroxisome: 5,6-EET hydrolase | H2O + 5,6-EET <=> 5,6-DHET | peroxisome | 3.3.2.10 | cluster_12028 | -
OtherAsp_R01616: 4-Coumarate:CoA ligase (AMP-forming) | trans-4-coumarate + ATP + CoA <=> 4-coumaroyl-CoA + AMP + diphosphate | cytoplasm | 6.2.1.12 | cluster_1 | -
OtherAsp_R04754_Peroxisome: decanoyl-CoA:electron-transfer flavoprotein 2,3-oxidoreductase | FADH2 + trans-dec-2-enoyl-CoA => FAD + decanoyl-CoA | peroxisome | 1.3.3.6, 1.3.8.7, 1.3.8.8, 1.3.99.- | cluster_9603 | -
OtherAsp_R07413_Extracellular | H2O + Digalacturonate <=> 2 D-galacturonate | extracellular | 3.2.1.67 | cluster_8451 | -
OtherAsp_R12300_EXP_2_Peroxisome: malonate:CoA ligase (AMP-forming) | ATP + CoA + Malonate <=> diphosphate + AMP + malonyl-CoA | peroxisome | 6.2.1.76 | cluster_6574 | -
OtherAsp_R11671_EXP_2_Peroxisome | acetyl-CoA + malonyl-CoA <=> lauroyl-[acp] | peroxisome | - | cluster_15047 | -
OtherAsp_R01175_Peroxisome: butanoyl-CoA:electron-transfer flavoprotein 2,3-oxidoreductase | crotonoyl-CoA + FADH2 => FAD + butyryl-CoA | peroxisome | 1.3.3.6, 1.3.8.1, 1.3.8.7, 1.3.99.- | cluster_9603 | -
OtherAsp_R01357_Peroxisome: Acetoacetate:CoA ligase (AMP-forming) | ATP + CoA + acetoacetate <=> diphosphate + acetoacetyl-CoA + AMP | peroxisome | 6.2.1.16 | cluster_10493 | -
Ani_r1225: 3-oxoacyl-[acyl-carrier-protein] synthase | malonyl-[acp] + Propanoyl-[acyl-carrier protein] => CO2 + acyl-carrier protein + 3-oxopentanoyl-[acyl-carrier protein] | cytoplasm | 2.3.1.41 | cluster_8586 | -
OtherAsp_R04300: 4-(2-aminoethyl)-1,2-benzenediol:oxygen oxidoreductase(deaminating)(flavin-containing) | H2O + oxygen + Dopamine => hydrogen peroxide + NH3 + 3,4-Dihydroxyphenylacetaldehyde | cytoplasm | 1.4.3.-, 1.4.3.21, 1.4.3.4, 1.4.9.2 | cluster_3637 | -
OtherAsp_R02231: Cyclohexanone,NADPH:oxygen oxidoreductase (6-hydroxylating 1,2-lactonizing) | NADPH + oxygen + Cyclohexanone => H2O + NADP(+) + epsilon-Caprolactone | cytoplasm | 1.14.13.22 | cluster_5703 | -
OtherAsp_R04804: delta8,24-Cholestadien-3beta-ol delta7-delta8-isomerase | zymosterol <=> cholesta-7,24-dien-3?-ol | cytoplasm | 5.3.3.5 | cluster_15724 | -
OtherAsp_R08391 | NADPH + oxygen + Retinoate => H2O + NADP(+) + all-trans-5,6-Epoxyretinoic acid | cytoplasm | 1.14.14.-, 1.14.14.1 | cluster_7828 | -
Ani_r1918: Cyanide hydratase | H2O + Cyanide => formamide | cytoplasm | 4.2.1.66 | cluster_11902 | -
OtherAsp_R02255: trans-Cinnamate:CoA ligase (AMP-forming) | ATP + cinnamate + CoA <=> AMP + diphosphate + Cinnamoyl-CoA | cytoplasm | 6.2.1.12 | cluster_1 | -
OtherAsp_R03990_Peroxisome: tetradecanoyl-CoA:electron-transfer flavoprotein 2,3-oxidoreductase | FADH2 + trans-tetradec-2-enoyl-CoA => FAD + myristoyl-CoA | peroxisome | 1.3.3.6, 1.3.8.7, 1.3.8.8, 1.3.8.9 | cluster_9603 | -
OtherAsp_R08959: 5alpha-pregnane-3alpha,20alpha-diol:NADP+ 20-oxidoreductase | NADPH + Allopregnanolone => NADP(+) + 5alpha-Pregnane-3alpha,20alpha-diol | cytoplasm | 1.1.1.149 | cluster_7161 | -
OtherAsp_R12413 | L-phenylalanine + L-tryptophan <=> Cyclo(L-Trp-L-Phe) + 2 H2O | cytoplasm | 6.3.2.- | cluster_1 | -
OtherAsp_R04095_Peroxisome: 3-methylbutanoyl-CoA:electron-transfer flavoprotein 2,3-oxidoreductase | FADH2 + 3-Methylcrotonyl-CoA => FAD + 3-isovaleryl-CoA | peroxisome | 1.3.8.4, 1.3.8.7 | cluster_9603 | -
OtherAsp_R00999_EXP_2_Peroxisome: O-Succinyl-L-homoserine succinate-lyase (deaminating; 2-oxobutanoate-forming) | H2O + O-succinyl-L-homoserine => succinate + NH3 + 2-oxobutanoate | peroxisome | 2.5.1.48 | cluster_8975 | -
OtherAsp_R10991_Peroxisome: 2-aminobutanoate:2-oxoglutarate aminotransferase | 2-oxoglutarate + (S)-2-Aminobutanoate <=> L-glutamate + 2-oxobutanoate | peroxisome | 2.6.1.42 | cluster_11293 | -
OtherAsp_R01090_Peroxisome: L-Leucine:2-oxoglutarate aminotransferase | 2-oxoglutarate + L-leucine <=> L-glutamate + 4-Methyl-2-oxopentanoate | peroxisome | 2.6.1.6, 2.6.1.42, 2.6.1.67 | cluster_11293 | -
OtherAsp_R01214_Peroxisome: L-Valine:2-oxoglutarate aminotransferase | 2-oxoglutarate + L-valine <=> L-glutamate + (R)-3-methyl-2-oxobutanoate | peroxisome | 2.6.1.6, 2.6.1.42 | cluster_11293 | -
OtherAsp_R02199_Peroxisome: L-Isoleucine:2-oxoglutarate aminotransferase | 2-oxoglutarate + L-isoleucine <=> L-glutamate + (S)-3-Methyl-2-oxopentanoic acid | peroxisome | 2.6.1.42 | cluster_11293 | -
Ani_r618: 3-oxoacyl-[acyl-carrier-protein] synthase | stearoyl-[acp] + malonyl-[acp] => CO2 + acyl-carrier protein + 3-oxoeicosanoyl-[acyl-carrier protein] | cytoplasm | 2.3.1.41 | cluster_8586 | -
Afu_R1879: serotonin O-methyltransferase | 5-methyltetrahydrofolate + serotonin <=> tetrahydrofolate + 5-methoxytryptamine | cytoplasm | 2.1.1.- | cluster_8689 | -
OtherAsp_R01564: N,N-dimethylglycine,5,6,7,8-tetrahydrofolate:oxygen oxidoreductase (demethylating,5,10-methylenetetrahydrofolate-forming) | N,N-dimethylglycine + oxygen + tetrahydrofolate => hydrogen peroxide + 5,10-methylenetetrahydrofolate + sarcosine | cytoplasm | 1.5.3.10 | cluster_1277 | -
OtherAsp_R01279_Peroxisome: palmitoyl-CoA:electron-transfer flavoprotein 2,3-oxidoreductase | FADH2 + trans-hexadec-2-enoyl-CoA => FAD + palmitoyl-CoA | peroxisome | 1.3.3.6, 1.3.8.7, 1.3.8.8, 1.3.8.9 | cluster_9603 | -
OtherAsp_R12436 | L-histidine + L-tryptophan <=> Histidyltryptophyldiketopiperazine + 2 H2O | cytoplasm | 6.3.2.- | cluster_1 | -
OtherAsp_R03084: 3-Dehydroquinate hydro-lyase | 3-dehydroquinate <=> 3-dehydroshikimate + H2O | cytoplasm | 4.2.1.10 | cluster_1041 | -
OtherAsp_R02413: Shikimate:NADP+ 3-oxidoreductase | 3-dehydroshikimate + NADPH => shikimate + NADP(+) | cytoplasm | 1.1.1.25, 1.1.1.282 | cluster_1041 | -
OtherAsp_R02412: ATP:shikimate 3-phosphotransferase | ATP + shikimate <=> ADP + shikimate 3-phosphate | cytoplasm | 2.7.1.71 | cluster_1041 | -
OtherAsp_R03460: phosphoenolpyruvate:3-phosphoshikimate 5-O-(1-carboxyvinyl)-transferase | phosphoenolpyruvate + shikimate 3-phosphate <=> 5-O-(1-carboxyvinyl)-3-phosphoshikimate + phosphate | cytoplasm | 2.5.1.19 | cluster_1041 | -
Ani_r1222: tannin acyl hydrolase (tannase) | 10 H2O + Tannic acid => alpha-D-glucose + 10 Gallate | extracellular | 3.1.1.20 | cluster_6295 | -
Ani_r2367: Adenine Nucleotide Transporter | ATP [cytoplasm] + AMP [peroxisome] <=> AMP [cytoplasm] + ATP [peroxisome] | several | - | cluster_12541 | -
OtherAsp_R06583: 4-coumarate:CoA ligase (AMP-forming) | ATP + CoA + 5-Hydroxyferulic acid <=> AMP + diphosphate + 5-Hydroxyferuloyl-CoA | cytoplasm | 6.2.1.12 | cluster_1 | -
OtherAsp_R00988: N-Formylanthranilate amidohydrolase | H2O + Formylanthranilate => anthranilate + formate | cytoplasm | 3.5.1.9 | cluster_12876 | -
Gap_L_Tryptophan_r1: L_Tryptophan gap1 | anthranilate + NADPH + oxygen => 2,3-Dihydroxybenzoate + NH3 + NADP(+) | cytoplasm | - | cluster_7880 | -
Gap_L_Tryptophan_r2: L_Tryptophan gap2 | 2,3-Dihydroxybenzoate => Catechol + CO2 | cytoplasm | - | cluster_12209 | -
Ani_r111: Biotin synthase | 2 S-adenosyl-L-methionine + dethiobiotin + sulfur + 2 H(+) => biotin + 2 L-methionine + 2 Deoxyadenosine | mitochondrion | 2.8.1.6 | cluster_9310 | -
OtherAsp_R07109_Peroxisome: 11,12-EET hydrolase | H2O + 11,12-EET <=> 11,12-DHET | peroxisome | 3.3.2.10 | cluster_12028 | -
OtherAsp_R02194: Ferulate:CoA ligase (AMP-forming) | ATP + CoA + Ferulate <=> AMP + diphosphate + Feruloyl-CoA | cytoplasm | 6.2.1.12 | cluster_1 | -
Afu_R2801: 1-nitro-7-glutathionyl-8-hydroxy-7,8-dihydronaphthalene glutathione-lyase (epoxide-forming) | 1-Nitro-7-glutathionyl-8-hydroxy-7,8-dihydronaphthalene => glutathione + 1-Nitronaphthalene-7,8-oxide | mitochondrion | 2.5.1.18 | cluster_15888 | -
Afu_R2845: 4-glutathionyl cyclophosphamide hydrolase | glutathione + Aldophosphamide <=> H2O + 4-Glutathionyl cyclophosphamide | mitochondrion | 2.5.1.18 | cluster_15888 | -
Afu_R2829: 1,2-dibromoethane:glutathione ethylenetransferase (episulfonium-forming) | glutathione + 1,2-dibromoethane <=> Glutathione episulfonium ion + 2 hydrogen bromide | mitochondrion | 2.5.1.18 | cluster_15888 | -
Afu_R2831: 2-bromoacetaldehyde:glutathione S-(formylmethyl)transferase | glutathione + 2-Bromoacetaldehyde <=> hydrogen bromide + S-(Formylmethyl)glutathione | mitochondrion | 2.5.1.18 | cluster_15888 | -
Afu_R2823: trichloroethene:glutathione S-(1,2-dichlorovinyl)transferase | glutathione + Trichloroethene <=> Hydrochloric acid + DCVG | mitochondrion | 2.5.1.18 | cluster_15888 | -
Afu_R2818: chloroacetyl-chloride:glutathione S-chloroacetyltransferase | glutathione + Chloroacetyl chloride <=> S-(2-Chloroacetyl)glutathione + Hydrochloric acid | mitochondrion | 2.5.1.18 | cluster_15888 | -
Afu_R2762: glutathione transferase | 1-chloro-2,4-dinitrobenzene + glutathione <=> chloride + 2,4-dinitrophenyl-S-glutathione | mitochondrion | 2.5.1.18 | cluster_15888 | -
Afu_R864: RX:glutathione R-transferase | glutathione + RX <=> HX + R-S-Glutathione | mitochondrion | 2.5.1.18 | cluster_15888 | -
Afu_R875: R-sulfate-ester:glutathione R-transferase | glutathione + Ester sulfate <=> R-S-Glutathione + sulfate | mitochondrion | 2.5.1.18 | cluster_15888 | -
Afu_R873: R-nitrile:glutathione R-transferase | glutathione + nitrile <=> R-S-Glutathione + Cyanide | mitochondrion | 2.5.1.18 | cluster_15888 | -
Afu_R887: Glutathione S-transferase | 2 glutathione + RX => oxidized glutathione + 2 HX | mitochondrion | 2.5.1.18 | cluster_15888 | -
Afu_R2812: 7,8-dihydro-7-hydroxy-8-S-glutathionyl-benzo[a]pyrene hydrolase | glutathione + Benzo[a]pyrene-7,8-dihydrodiol <=> H2O + 7,8-Dihydro-7-hydroxy-8-S-glutathionyl-benzo[a]pyrene | mitochondrion | 2.5.1.18 | cluster_15888 | -
OtherAsp_R02150: 1H-Imidazole-4-ethanamine:oxygen oxidoreductase (deaminating) (copper-containing) | H2O + oxygen + Histamine => hydrogen peroxide + NH3 + Imidazole-4-acetaldehyde | cytoplasm | 1.4.3.22 | cluster_3637 | -
Afu_R2094: Chitinase | 2 chitin => chitobiose + H2O | extracellular | 3.2.1.14 | cluster_9799 | -
OtherAsp_R00818: salicylate,NADH:oxygen oxidoreductase (1-hydroxylating, decarboxylating) | NADH + oxygen + Salicylate => CO2 + H2O + NAD(+) + Catechol | cytoplasm | 1.14.13.1 | cluster_4154 | -
OtherAsp_R06740 | H2O + oxygen + Cadaverine => hydrogen peroxide + NH3 + 5-Aminopentanal | cytoplasm | 1.4.3.21 | cluster_3637 | -
OtherAsp_R08221: 5'-deoxy-5-fluorocytidine aminohydrolase | H2O + 5'-Deoxy-5-fluorocytidine => NH3 + 5'-Deoxy-5-fluorouridine | cytoplasm | 3.5.4.5 | cluster_14678 | -
Afu_R1291: 2-phosphoglycolate phosphohydrolase | H2O + 2-phosphoglycolate => phosphate + glycolate | cytoplasm | 3.1.3.18 | cluster_15577 | -
OtherAsp_R03857_Peroxisome: lauroyl-CoA:electron-transfer flavoprotein 2,3-oxidoreductase | FADH2 + trans-dodec-2-enoyl-CoA => FAD + lauroyl-CoA | peroxisome | 1.3.3.6, 1.3.8.7, 1.3.8.8, 1.3.99.- | cluster_9603 | -
OtherAsp_R11679: (S)-2-amino-6-oxohexanoate:NADP+ oxidoreductase (ATP-forming) | ATP + NADPH + L-2-Aminoadipate => L-2-aminoadipate 6-semialdehyde + AMP + diphosphate + NADP(+) | cytoplasm | 1.2.1.95 | cluster_1 | -
OtherAsp_R08958: 5alpha-pregnan-20alpha-ol-3-one:NADP+ 20-oxidoreductase | NADPH + 5alpha-Pregnane-3,20-dione => NADP(+) + 5alpha-Pregnan-20alpha-ol-3-one | cytoplasm | 1.1.1.149 | cluster_7161 | -
OtherAsp_R01192: UDP-alpha-D-galactose:myo-inositol 3-alpha-D-galactosyltransferase; | myo-inositol + UDP-D-galactose <=> UDP + alpha-D-Galactosyl-(1->3)-1D-myo-inositol | cytoplasm | 2.4.1.123 | cluster_4969 | -
Ani_r822: Cardiolipin synthase/CDP-diacylglycerol-glycerol-3-phosphate 3-phosphatidyltransferase | CDP-diacylglycerols [mitochondrion] + phosphatidylglycerol [mitochondrion] => CMP [cytoplasm] + cardiolipin [mitochondrion] | several | - | cluster_3852 | -
OtherAsp_R07484 | 4alpha-Methylfecosterol <=> 24-Methylenelophenol | cytoplasm | 5.3.3.5 | cluster_15724 | -
Ani_r243: Ubiquinol-cytochrome c reductase | 2 ferricytochrome c [mitochondrion] + 4 H(+) [mitochondrion] + ubiquinol [mitochondrion] => 4 H(+) (energy metabolism) [cytoplasm] + 2 ferrocytochrome c [mitochondrion] + Ubiquinone [mitochondrion] | several | 1.10.2.2 | cluster_19681 | -
Ani_r245: F1F0-ATPase complex | 3.88 H(+) (energy metabolism) [cytoplasm] + ADP [mitochondrion] + phosphate [mitochondrion] => ATP [mitochondrion] + 3.88 H(+) [mitochondrion] + H2O [mitochondrion] | several | 3.6.3.14 | cluster_17542 and cluster_20592 | -
Ani_r239: Complex I Respiratory-chain NADH dehydrogenase (nad5, nuo51, nd4L) | 4 H(+) [mitochondrion] + NADH [mitochondrion] + Ubiquinone [mitochondrion] => 4 H(+) (energy metabolism) [cytoplasm] + NAD(+) [mitochondrion] + ubiquinol [mitochondrion] | several | 1.6.5.3 | cluster_14302 and cluster_19986 and cluster_19571 | -
Ani_r779: 3-hydroxyacyl-CoA dehydrogenase | 3-hydroxydecanoyl-CoA + NAD(+) => 3-oxodecanoyl-CoA + NADH | mitochondrion | 1.1.1.35 | cluster_10831 | -
Ani_r769: 3-hydroxyacyl-CoA dehydrogenase | 3-hydroxymyristoyl-CoA + NAD(+) => 3-oxomyristoyl-CoA + NADH | mitochondrion | 1.1.1.35 | cluster_10831 | -
Ani_r749: 3-hydroxyacyl-CoA dehydrogenase | 3-hydroxystearoyl-CoA + NAD(+) => 3-oxostearoyl-CoA + NADH | mitochondrion | 1.1.1.35 | cluster_10831 | -
Ani_r774: 3-hydroxyacyl-CoA dehydrogenase | 3-hydroxylauroyl-CoA + NAD(+) => 3-oxolauroyl-CoA + NADH | mitochondrion | 1.1.1.35 | cluster_10831 | -
Ani_r759: 3-hydroxyacyl-CoA dehydrogenase | 3-hydroxypalmitoyl-CoA + NAD(+) => 3-oxopalmitoyl-CoA + NADH | mitochondrion | 1.1.1.35 | cluster_10831 | -
Ani_r784: 3-hydroxyacyl-CoA dehydrogenase | 3-hydroxyoctanoyl-CoA + NAD(+) => 3-oxooctanoyl-CoA + NADH | mitochondrion | 1.1.1.35 | cluster_10831 | -
Ani_r792: 3-hydroxyacyl-CoA dehydrogenase | 3-hydroxybutyryl-CoA + NAD(+) => acetoacetyl-CoA + NADH | mitochondrion | 1.1.1.35 | cluster_10831 | -
Ani_r788: 3-hydroxyacyl-CoA dehydrogenase | 3-hydroxyhexanoyl-CoA + NAD(+) => 3-oxohexanoyl-CoA + NADH | mitochondrion | 1.1.1.35 | cluster_10831 | -
Gap_L_Norvaline_r3: Norvaline gap3 | L-Norvaline + H2O + NAD(+) => NH3 + 2-oxopentanoate + NADH | mitochondrion | - | - | -
Gap_L_Norvaline_r4: Norvaline gap4 | 2-oxopentanoate + CoA => isobutyryl-CoA + CO2 + 2 H(+) | mitochondrion | - | - | -
Gap_L_Norvaline_r7: Norvaline gap7 | (S)-3-Hydroxyisobutyrate + NAD(+) => (S)-Methylmalonate semialdehyde + NADH | mitochondrion | - | - | -
Gap_L_Norvaline_r8: Norvaline gap8 | oxygen + (S)-Methylmalonate semialdehyde + H2O => Methylmalonate + hydrogen peroxide | mitochondrion | - | - | -
Gap_L_Norvaline_r9: Norvaline gap9 | (S)-Methylmalonate semialdehyde + CoA + NAD(+) => (R)-Methylmalonyl-CoA + NADH | mitochondrion | - | - | -
Gap_L_Norvaline_r10: Norvaline gap10 | (R)-Methylmalonyl-CoA => succinyl-CoA | mitochondrion | - | - | -
OtherAsp_R09420: carbonyl reductase | NADPH + 4-(N-Nitrosomethylamino)-1-(3-pyridyl)-1-butanone => NADP(+) + 4-(Methylnitrosamino)-1-(3-pyridyl)-1-butanol | cytoplasm | 1.1.1.146, 1.1.1.184, 1.3.1.20 | cluster_7161 | -
OtherAsp_R06939: salicylate,NADH:oxygen oxidoreductase (1-hydroxylating,decarboxylating) | NADH + oxygen + 4-Methylsalicylate => CO2 + H2O + NAD(+) + 4-Methylcatechol | cytoplasm | 1.14.13.1 | cluster_4154 | -
OtherAsp_R07108_Peroxisome: 14,15-EET hydrolase | H2O + 14,15-EET <=> 14,15-DHET | peroxisome | 3.3.2.10 | cluster_12028 | -
OtherAsp_R03383: methylmalonate:CoA ligase (AMP-forming) | ATP + CoA + Methylmalonate <=> AMP + diphosphate + (R)-Methylmalonyl-CoA | cytoplasm | 6.2.1.- | cluster_1 | -
OtherAsp_R06936: salicylate,NADH:oxygen oxidoreductase (1-hydroxylating,decarboxylating) | NADH + oxygen + 4-Hydroxymethylsalicylate => CO2 + H2O + NAD(+) + 4-Hydroxymethylcatechol | cytoplasm | 1.14.13.1 | cluster_4154 | -
OtherAsp_R02173: Tryptamine:oxygen oxidoreductase(deaminating) | H2O + oxygen + tryptamine => hydrogen peroxide + NH3 + Indole-3-acetaldehyde | cytoplasm | 1.4.3.4, 1.4.3.22 | cluster_3637 | -
OtherAsp_R02485: deoxycytidine aminohydrolase | deoxycytidine + H2O <=> deoxyuridine + NH3 | cytoplasm | 3.5.4.5 | cluster_14678 | -
OtherAsp_R06915: salicylate,NADH:oxygen oxidoreductase (1-hydroxylating,decarboxylating) | NADH + oxygen + 3-Methylsalicylate => CO2 + H2O + NAD(+) + 2,3-Dihydroxytoluene | cytoplasm | 1.14.13.1 | cluster_4154 | -
Ani_r1276: Allantoate permease | allantoate [extracellular] <=> allantoate [cytoplasm] | several | - | cluster_7799 | -
Afu_R2806: 2,3-dihydro-2-S-glutathionyl-3-hydroxy bromobenzene glutathione-lyase (epoxide-forming) | 2,3-Dihydro-2-S-glutathionyl-3-hydroxy bromobenzene => glutathione + Bromobenzene-2,3-oxide | mitochondrion | 2.5.1.18 | cluster_15888 | -
OtherAsp_R03293: trans-4-Hydroxy-L-proline:NADP+ 5-oxidoreductase | NADPH + L-1-pyrroline-3-hydroxy-5-carboxylate => trans-4-hydroxy-L-proline + NADP(+) | cytoplasm | 1.5.1.2 | cluster_12577 | -
OtherAsp_R05799: ATP:1D-myo-inositol-hexakisphosphate phosphotransferase | ATP + myo-inositol hexakisphosphate => ADP + 1-Diphosinositol pentakisphosphate | cytoplasm | 2.7.4.24 | cluster_10075 | -
OtherAsp_R01364: 4-fumarylacetoacetate fumarylhydrolase | 4-fumarylacetoacetate + H2O => acetoacetate + fumarate | cytoplasm | 3.7.1.2 | cluster_1935 | -
OtherAsp_R01360: (S)-3-hydroxy-3-methylglutaryl-CoA acetoacetate-lyase (acetyl-CoA-forming) | (S)-3-hydroxy-3-methylglutaryl-CoA <=> acetyl-CoA + acetoacetate | cytoplasm | 4.1.3.4 | cluster_6525 | -
OtherAsp_R05188: acyl-CoA:malonyl-CoA C-acyltransferase(decarboxylating, oxoacyl- and enoyl-reducing and thioester-hydrolysing) | acetyl-CoA + 2n C00005 + 2n C00080 + n C00083 => Long-chain fatty acid + (n+1) C00010 + 2n C00006 + n C00001 + n C00011 | cytoplasm | 2.3.1.85 | cluster_115 or cluster_541 or cluster_94 | -
OtherAsp_R11957: acetyl-CoA:ethanol O-acetyltransferase | acetyl-CoA + ethanol <=> CoA + Ethyl acetate | cytoplasm | 2.3.1.268 | cluster_1 | -
OtherAsp_R05190: acyl-CoA:malonyl-CoA C-acyltransferase(decarboxylating, oxoacyl- and enoyl-reducing) | acetyl-CoA + 2n C00005 + 4n C00080 + n C00083 => long-chain acyl-CoAs + 2n C00006 + n C00001 + n C00010 + n C00011 | cytoplasm | 2.3.1.86 | cluster_403 or cluster_5261 | -
Gap_Xanthine_r3: Xanthine gap3 | H2O + acetyl-CoA + glyoxylate => CoA + (S)-malate | cytoplasm | - | - | -
Ani_r529: Purine nucleotide phosphorylase, xanthosine phosphorylase | guanine + D-ribose 1-phosphate => guanosine + phosphate | cytoplasm | 2.4.2.1 | cluster_12813 | -
OtherAsp_R06214 | myo-inositol + UDP-D-galactose <=> Galactinol + UDP (G10619) | cytoplasm | 2.4.1.123 | cluster_4969 | -
Afu_R106: [1,4-(N-Acetyl-beta-D-glucosaminyl)]n glycanohydrolase | chitin + B00002 <=> N-Acetyl-D-glucosaminide | extracellular | 3.2.1.14 | cluster_9799 | -
OtherAsp_R04674: N-methylhistamine:oxygen oxidoreductase (deaminating) | H2O + oxygen + N-Methylhistamine => hydrogen peroxide + NH3 + Methylimidazole acetaldehyde | cytoplasm | 1.4.3.4, 1.4.3.22 | cluster_3637 | -
Ani_r166: Alkaline phosphatase | 6-phospho-D-gluconate + H2O => D-gluconate + phosphate | cytoplasm | 3.1.3.1, 3.1.3.2 | cluster_13579 | -
OtherAsp_R06622 | NADPH + oxygen + 2-Hydroxycyclohexan-1-one => H2O + NADP(+) + 1-Oxa-2-oxo-3-hydroxycycloheptane | cytoplasm | 1.14.13.22 | cluster_5703 | -
OtherAsp_R03217_EXP_2_Peroxisome: O-Acetyl-L-homoserine succinate-lyase (adding cysteine) | L-cysteine + O-acetyl-L-homoserine => acetate + L-cystathionine | peroxisome | 2.5.1.48 | cluster_8975 | -
OtherAsp_R02508_EXP_2_Peroxisome | L-cysteine + O-succinyl-L-homoserine => succinate + Cystathionine | peroxisome | 2.5.1.48 | cluster_8975 | -
Ani_r1936: Cyclization of pyranonigrin I | 2 NADPH + oxygen + Pyranonigrin I => 4 hydrogen + H2O + 2 NADP(+) + Pyranonigrin H | cytoplasm | - | cluster_9879 | -
OtherAsp_R01026_EXP_1_Extracellular: Acetylcholine aectylhydrolase | H2O + Acetylcholine => acetate + choline | extracellular | 3.1.1.7, 3.1.1.8 | cluster_7523 | -
Afu_R2803: 1-nitro-5-hydroxy-6-glutathionyl-5,6-dihydronaphthalene glutathione-lyase (epoxide-forming) | 1-Nitro-5-hydroxy-6-glutathionyl-5,6-dihydronaphthalene => glutathione + 1-Nitronaphthalene-5,6-oxide | mitochondrion | 2.5.1.18 | cluster_15888 | -
OtherAsp_R01878: Cytidine aminohydrolase | cytidine + H2O <=> NH3 + uridine | cytoplasm | 3.5.4.5 | cluster_14678 | -
OtherAsp_R01288_EXP_2_Peroxisome: O4-succinyl-L-homoserine:hydrogen sulfide S-(3-amino-3-carboxypropyl)transferase; | H2S + O-succinyl-L-homoserine => succinate + L-homocysteine | peroxisome | 2.5.1.48, 2.5.1.- | cluster_8975 | -
OtherAsp_R07110_Peroxisome: 8,9-EET hydrolase | H2O + 8,9-EET <=> 8,9-DHET | peroxisome | 3.3.2.10 | cluster_12028 | -
OtherAsp_R11723: L-isoleucine:acetoacetyl-CoA ligase (tenuazonic acid-forming) | acetoacetyl-CoA + ATP + L-isoleucine <=> AMP + CoA + diphosphate + Tenuazonic acid | cytoplasm | 6.3.2.50 | cluster_1 | -
Ani_r968: Salicylate hydroxylase | NADPH + oxygen + Salicylate => CO2 + H2O + NADP(+) + Catechol | cytoplasm | 1.14.13.1 | cluster_1383 or cluster_9379 | -
OtherAsp_R05842_Peroxisome: ethylene oxide hydrolase | H2O + Ethylene oxide <=> Ethylene glycol | peroxisome | 3.3.2.10 | cluster_12028 | -
OtherAsp_R03098: L-2-aminoadipate-6-semialdehyde:NADP+ 6-oxidoreductase; | ATP + L-2-Aminoadipate <=> diphosphate + L-2-Aminoadipate adenylate | cytoplasm | 1.2.1.95 | cluster_1 | -